L-threonine degradation via oxydo-reductase pathway in Vibrio tapetis subsp. tapetis

Class: Amino-acid degradation. Proteins placed by automatic annotation (unreviewed entries).

Sub-pathway: glycine from L-threonine
Step 1 of 2: L-threonine 3-dehydrogenase (EC 1.1.1.103). Genes: tdh (VTAP4600_B1639, A0A2N8ZMV5)
  L-threonine + NAD(+) = (2S)-2-amino-3-oxobutanoate + NADH + H(+) [RHEA:13161]
Step 2 of 2: glycine C-acetyltransferase (EC 2.3.1.29). Genes: kbl (VTAP4600_B1638, A0A2N8ZN12)
  glycine + acetyl-CoA = (2S)-2-amino-3-oxobutanoate + CoA [RHEA:20736]
